Organism: Pelagirhabdus alkalitolerans. Proteins placed by automatic annotation (unreviewed entries).

Sub-pathway: D-glyceraldehyde 3-phosphate and glycerone phosphate from D-tagatose 6-phosphate
Step 1 of 2: tagatose-6-phosphate kinase (EC 2.7.1.144). Genes: SAMN05421734_1065 (A0A1G6K947)
  D-tagatofuranose 6-phosphate + ATP = D-tagatofuranose 1,6-bisphosphate + ADP + H(+) [RHEA:12420]

Pathway: D-tagatose 6-phosphate degradation (carbohydrate metabolism) in Pelagirhabdus alkalitolerans.
